Organism: Rhodococcus coprophilus. Proteins placed by automatic annotation (unreviewed entries).

Sub-pathway: IMP from 5-formamido-1-(5-phospho-D-ribosyl)imidazole-4-carboxamide
Step 1 of 1: IMP cyclohydrolase (EC 3.5.4.10); phosphoribosylaminoimidazolecarboxamide formyltransferase (EC 2.1.2.3). Genes: purH (NCTC10994_01695, A0A2X4TUQ2)
  IMP + H2O = 5-formamido-1-(5-phospho-D-ribosyl)imidazole-4-carboxamide [RHEA:18445]
  (6R)-10-formyltetrahydrofolate + 5-amino-1-(5-phospho-beta-D-ribosyl)imidazole-4-carboxamide = 5-formamido-1-(5-phospho-D-ribosyl)imidazole-4-carboxamide + (6S)-5,6,7,8-tetrahydrofolate [RHEA:22192]

Sub-pathway: N(1)-(5-phospho-D-ribosyl)glycinamide from 5-phospho-alpha-D-ribose 1-diphosphate
Step 1 of 2: amidophosphoribosyltransferase (EC 2.4.2.14). Genes: purF_2 (NCTC10994_01952, A0A2X4UA31)
  5-phospho-beta-D-ribosylamine + L-glutamate + diphosphate = 5-phospho-alpha-D-ribose 1-diphosphate + L-glutamine + H2O [RHEA:14905]
Step 2 of 2: phosphoribosylamine--glycine ligase (EC 6.3.4.13). Genes: purD (NCTC10994_02009, A0A2X4UBI0)
  5-phospho-beta-D-ribosylamine + glycine + ATP = N(1)-(5-phospho-beta-D-ribosyl)glycinamide + ADP + phosphate + H(+) [RHEA:17453]

Sub-pathway: N(2)-formyl-N(1)-(5-phospho-D-ribosyl)glycinamide from N(1)-(5-phospho-D-ribosyl)glycinamide (formate route)
Step 1 of 1: phosphoribosylglycinamide formyltransferase 2 (EC 6.3.1.21). Genes: purT (NCTC10994_03389, A0A2X4UM85)
  N(1)-(5-phospho-beta-D-ribosyl)glycinamide + formate + ATP = N(2)-formyl-N(1)-(5-phospho-beta-D-ribosyl)glycinamide + ADP + phosphate + H(+) [RHEA:24829]

Sub-pathway: 5-amino-1-(5-phospho-D-ribosyl)imidazole from N(2)-formyl-N(1)-(5-phospho-D-ribosyl)glycinamide
Step 1 of 2: phosphoribosylformylglycinamidine synthase (EC 6.3.5.3). Genes: purL (NCTC10994_01956, A0A2X4UA41), yexA (NCTC10994_01964, A0A2X4UFB0)
  N(2)-formyl-N(1)-(5-phospho-beta-D-ribosyl)glycinamide + L-glutamine + ATP + H2O = 2-formamido-N(1)-(5-O-phospho-beta-D-ribosyl)acetamidine + L-glutamate + ADP + phosphate + H(+) [RHEA:17129]
Step 1 of 2: phosphoribosylformylglycinamidine synthase (EC 6.3.5.3); glutaminase (EC 3.5.1.2). Genes: purQ (NCTC10994_01963, A0A2X4WWC0)
  N(2)-formyl-N(1)-(5-phospho-beta-D-ribosyl)glycinamide + L-glutamine + ATP + H2O = 2-formamido-N(1)-(5-O-phospho-beta-D-ribosyl)acetamidine + L-glutamate + ADP + phosphate + H(+) [RHEA:17129]
  L-glutamine + H2O = L-glutamate + NH4(+) [RHEA:15889]
Step 2 of 2: phosphoribosylformylglycinamidine cyclo-ligase (EC 6.3.3.1). Genes: purM (NCTC10994_01951, A0A2X4UED8)
  2-formamido-N(1)-(5-O-phospho-beta-D-ribosyl)acetamidine + ATP = 5-amino-1-(5-phospho-beta-D-ribosyl)imidazole + ADP + phosphate + H(+) [RHEA:23032]

Sub-pathway: 5-amino-1-(5-phospho-D-ribosyl)imidazole-4-carboxylate from 5-amino-1-(5-phospho-D-ribosyl)imidazole (N5-CAIR route)
Step 1 of 2: 5-(carboxyamino)imidazole ribonucleotide synthase (EC 6.3.4.18). Genes: purK (NCTC10994_03895, A0A2X4UHP4)
  5-amino-1-(5-phospho-beta-D-ribosyl)imidazole + hydrogencarbonate + ATP = 5-carboxyamino-1-(5-phospho-D-ribosyl)imidazole + ADP + phosphate + 2 H(+) [RHEA:19317]
Step 2 of 2: 5-(carboxyamino)imidazole ribonucleotide mutase (EC 5.4.99.18). Genes: purE (NCTC10994_03896, A0A2X4UU92)
  5-carboxyamino-1-(5-phospho-D-ribosyl)imidazole + H(+) = 5-amino-1-(5-phospho-D-ribosyl)imidazole-4-carboxylate [RHEA:13193]

Sub-pathway: 5-amino-1-(5-phospho-D-ribosyl)imidazole-4-carboxamide from 5-amino-1-(5-phospho-D-ribosyl)imidazole-4-carboxylate
Step 1 of 2: phosphoribosylaminoimidazolesuccinocarboxamide synthase (EC 6.3.2.6). Genes: purC (NCTC10994_01979, A0A2X4TW14)
  5-amino-1-(5-phospho-D-ribosyl)imidazole-4-carboxylate + L-aspartate + ATP = (2S)-2-[5-amino-1-(5-phospho-beta-D-ribosyl)imidazole-4-carboxamido]succinate + ADP + phosphate + 2 H(+) [RHEA:22628]
Step 2 of 2: adenylosuccinate lyase (EC 4.3.2.2). Genes: purB (NCTC10994_02005, A0A2X4X5F7)
  (2S)-2-[5-amino-1-(5-phospho-beta-D-ribosyl)imidazole-4-carboxamido]succinate = 5-amino-1-(5-phospho-beta-D-ribosyl)imidazole-4-carboxamide + fumarate [RHEA:23920]
  N(6)-(1,2-dicarboxyethyl)-AMP = fumarate + AMP [RHEA:16853]

Sub-pathway: formate from 10-formyl-5,6,7,8-tetrahydrofolate
Step 1 of 1: formyltetrahydrofolate deformylase (EC 3.5.1.10). Genes: purU (NCTC10994_03535, A0A2X4XKU1)
  (6R)-10-formyltetrahydrofolate + H2O = (6S)-5,6,7,8-tetrahydrofolate + formate + H(+) [RHEA:19833]

Pathway: IMP biosynthesis via de novo pathway (purine metabolism) in Rhodococcus coprophilus.
